A KEGG organism pathway
Organism: Jeotgalibaca ciconiae (Prokaryotes > Bacteria > Bacilli > Jeotgalibaca)
Derived from the reference map by orthology, which does not show that the pathway is active here.

Reactions:
* D-Glucose 1-phosphate => dTDP-glucose. dTTP + D-Glucose 1-phosphate <=> Diphosphate + dTDP-glucose (R02328, EC 2.7.7.24). Catalysed by glucose-1-phosphate thymidylyltransferase: EJN90_09835, rfbA (EJN90_09885).
* dTDP-glucose => dTDP-4-oxo-6-deoxy-D-glucose. dTDP-glucose <=> dTDP-4-oxo-6-deoxy-D-glucose + H2O (R06513, EC 4.2.1.46). Catalysed by dTDP-glucose 4,6-dehydratase: rfbB (EJN90_09895).

This pathway is Acarbose and validamycin biosynthesis - Jeotgalibaca ciconiae.
KEGG pathway jeh00525
Class: Metabolism > Biosynthesis of other secondary metabolites
